Organism: Brachypodium distachyon
Source: MapMan bin assignment (PLAZA 5.0)

Genes assigned to this bin (1):
- LOC100844619 (uncharacterized LOC100844619)

MapMan bin: RNA processing > ribonuclease activities > RNA-dependent RNase P complex > component RPP21
Identifier: 16.6.3.7
Parent bin: RNA processing > ribonuclease activities > RNA-dependent RNase P complex
